Phenylalanine metabolism in Clostridium niameyense DSM 100441
Subsystem of AGORA2 Clostridium niameyense DSM 100441, a genome-scale metabolic model of Clostridium niameyense DSM 100441, version 2.01. It holds 9 reactions and 12 genes.

1. 3-deoxy-D-arabino-heptulosonate 7-phosphate synthetase, EC 4.1.2.15
   D-Erythrose 4-phosphate + H2O + Phosphoenolpyruvate => 2-Dehydro-3-deoxy-D-arabino-heptonate 7-phosphate + phosphate  (cytosol)
   Genes: BN1711_RS08035
   MetaNetX MNXR1486

2. 3-dehydroquinate synthase, EC 4.2.3.4
   2-Dehydro-3-deoxy-D-arabino-heptonate 7-phosphate => 3-Dehydroquinate + phosphate  (cytosol)
   Genes: BN1711_RS08045
   MetaNetX MNXR1594

3. 3-dehydroquinate dehydratase, irreversible, EC 4.2.1.10
   3-Dehydroquinate => 3-Dehydroshikimate + H2O  (cytosol)
   Genes: BN1711_RS07870
   MetaNetX MNXR55233

4. shikimate dehydrogenase, EC 1.1.1.25
   3-Dehydroshikimate + H+ + NADPH <=> NADP+ + Shikimate  (cytosol)
   Genes: BN1711_RS05075
   MetaNetX MNXR55917

5. shikimate kinase, EC 2.7.1.71
   ATP + Shikimate => ADP + H+ + Shikimate 5-phosphate  (cytosol)
   Genes: BN1711_RS07875
   MetaNetX MNXR4842

6. 3-phosphoshikimate 1-carboxyvinyltransferase, EC 2.5.1.19
   Phosphoenolpyruvate + Shikimate 5-phosphate <=> 5-O-(1-Carboxyvinyl)-3-phosphoshikimate + phosphate  (cytosol)
   Genes: BN1711_RS08030
   MetaNetX MNXR4464

7. chorismate synthase, EC 4.2.3.5
   5-O-(1-Carboxyvinyl)-3-phosphoshikimate => chorismate + phosphate  (cytosol)
   Genes: BN1711_RS03345
   MetaNetX MNXR1160

8. chorismate mutase, EC 5.4.99.5
   chorismate => Prephenate  (cytosol)
   Genes: BN1711_RS07305
   MetaNetX MNXR1159

9. Phenylalanine Transaminase, EC 2.6.1.1, 2.6.1.42, 2.6.1.5, 2.6.1.57, 2.6.1.58, 2.6.1.9
   2-Oxoglutarate + L-phenylalanine <=> L-glutamate + keto-phenylpyruvate  (cytosol)
   Genes: BN1711_RS07850 or (BN1711_RS03210 or BN1711_RS07850 or BN1711_RS05710 or BN1711_RS10315)
   Rhea 25155; KEGG R00694; MetaNetX MNXR102631

Genes: BN1711_RS07305, BN1711_RS03345, BN1711_RS08035, BN1711_RS08045, BN1711_RS07870, BN1711_RS07850, BN1711_RS03210, BN1711_RS05710, BN1711_RS10315, BN1711_RS08030, BN1711_RS05075, BN1711_RS07875